TRNA-queuosine biosynthesis in Alkalibacterium thalassium

Class: tRNA modification. Proteins placed by automatic annotation (unreviewed entries).

Member: preQ1 synthase (EC 1.7.1.13). Genes: queF (SAMN04488098_10598, A0A1G9EG57)
  7-aminomethyl-7-carbaguanine + 2 NADP(+) = 7-cyano-7-carbaguanine + 2 NADPH + 3 H(+) [RHEA:13409]
Member: tRNA-guanosine(34) preQ1 transglycosylase (EC 2.4.2.29). Genes: tgt (SAMN04488098_10277, A0A1G9BFV9)
  7-aminomethyl-7-carbaguanine + guanosine(34) in tRNA = 7-aminomethyl-7-carbaguanosine(34) in tRNA + guanine [RHEA:24104]
Member: S-adenosylmethionine:tRNA ribosyltransferase-isomerase (EC 2.4.99.17). Genes: queA (SAMN04488098_10278, A0A1G9BHB7)
  7-aminomethyl-7-carbaguanosine(34) in tRNA + S-adenosyl-L-methionine = epoxyqueuosine(34) in tRNA + adenine + L-methionine + 2 H(+) [RHEA:32155]
Member: epoxyqueuosine reductase (EC 1.17.99.6). Genes: queG (SAMN04488098_10384, A0A1G9CVB7)
  epoxyqueuosine(34) in tRNA + AH2 = queuosine(34) in tRNA + A + H2O [RHEA:32159]
